Arginine biosynthesis in Shewanella oneidensis MR-1

Genome GCF_000146165.2 (Gammaproteobacteria); 11 of 12 orthologous groups present.

- ArgA, N-acetylglutamate synthase (COG1246; EC 2.3.1.1): SO_RS04295 (WP_011071196.1, 309 aa), SO_RS04490 (WP_011071234.1, 139 aa), SO_RS07260 (WP_011071734.1, 169 aa), SO_RS08705 (WP_011071992.1, 144 aa), SO_RS15500 (WP_011073196.1, 176 aa), SO_RS19685 (WP_164925787.1, 439 aa), SO_RS20405 (WP_011074042.1, 158 aa), SO_RS20830 (WP_011074117.1, 154 aa)
  L-glutamate + acetyl-CoA = N-acetyl-L-glutamate + CoA + H(+)
- ArgB, N-acetylglutamate kinase (COG0548; EC 2.7.2.8): SO_RS01330 (WP_011070648.1, 260 aa), SO_RS19685 (WP_164925787.1, 439 aa)
  N-acetyl-L-glutamate + ATP = N-acetyl-L-glutamyl 5-phosphate + ADP
- ArgC, N-acetyl-gamma-glutamylphosphate reductase (COG0002; EC 1.2.1.38): SO_RS01325 (WP_011070647.1, 326 aa)
  N-acetyl-L-glutamate 5-semialdehyde + phosphate + NADP(+) = N-acetyl-L-glutamyl 5-phosphate + NADPH + H(+)
- ArgD, Acetylornithine aminotransferase (COG0160; EC 2.6.1.11): SO_RS05920 (WP_011071495.1, 425 aa)
  N(2)-acetyl-L-ornithine + 2-oxoglutarate = N-acetyl-L-glutamate 5-semialdehyde + L-glutamate
- ArgD, Acetylornithine aminotransferase (COG4992; EC 2.6.1.11;EC 2.6.1.17): SO_RS02935 (WP_011070947.1, 405 aa)
  N(2)-acetyl-L-ornithine + 2-oxoglutarate = N-acetyl-L-glutamate 5-semialdehyde + L-glutamate; N-succinyl-(2S,6S)-2,6-diaminopimelate + 2-oxoglutarate = (S)-2-succinylamino-6-oxoheptanedioate + L-glutamate
- ArgE, Acetylornithine deacetylase (COG0624; EC 3.5.1.16): SO_RS11340 (WP_011072438.1, 384 aa)
  N(2)-acetyl-L-ornithine + H2O = L-ornithine + acetate
- CarA, Carbamoylphosphate synthase small subunit (COG0505; EC 6.3.5.5): SO_RS05260 (WP_011071374.1, 386 aa)
  hydrogencarbonate + L-glutamine + 2 ATP + H2O = carbamoyl phosphate + L-glutamate + 2 ADP + phosphate + 2 H(+)
- CarB, Carbamoylphosphate synthase large subunit (COG0458; EC 6.3.5.5): SO_RS05265 (WP_011071375.1, 1074 aa)
  hydrogencarbonate + L-glutamine + 2 ATP + H2O = carbamoyl phosphate + L-glutamate + 2 ADP + phosphate + 2 H(+)
- ArgF, Ornithine carbamoyltransferase (COG0078; EC 2.1.3.3): SO_RS01335 (WP_011070649.1, 301 aa)
  carbamoyl phosphate + L-ornithine = L-citrulline + phosphate + H(+)
- ArgG, Argininosuccinate synthase (COG0137; EC 6.3.4.5): SO_RS01340 (WP_011070650.1, 407 aa)
  L-citrulline + L-aspartate + ATP = 2-(N(omega)-L-arginino)succinate + AMP + diphosphate + H(+)
- ArgH, Argininosuccinate lyase (COG0165; EC 4.3.2.1): SO_RS01345 (WP_011070651.1, 455 aa)
  2-(N(omega)-L-arginino)succinate = fumarate + L-arginine
Not found in this genome: ArgJ (COG1364)
